Organism: Homo sapiens
Evidence: text mining, prediction, high-throughput screens or automatic expansion of pathway diagrams; not curated as such by hand

Text-mined or predicted regulation:
- Transcription factors without a cited paper, each regulates transcription of [this gene product]: E2F1, FOXA1, STAT1, TFAP2C [PAZAR, DoRothEA confidence D]

Target: PRSS35
Identifier: Q8N3Z0
Protein name: Inactive serine protease 35